Riboflavin metabolism - Populus nigra (Lombardy poplar)
KEGG pathway pnz00740
Organism: Populus nigra (Lombardy poplar) (Eukaryotes > Plants > Eudicots > Willow family)
Projected from a reference pathway through KEGG orthologs, so not all of it need apply to this organism.
Class: Metabolism > Metabolism of cofactors and vitamins

[Riboflavin biosynthesis, plants and bacteria, GTP => riboflavin/FMN/FAD (module M00125, complete in this genome)]
1. GTP => 2,5-Diamino-6-(5-phospho-D-ribosylamino)pyrimidin-4(3H)-one. GTP + 4 H2O <=> Formate + 2,5-Diamino-6-(5-phospho-D-ribosylamino)pyrimidin-4(3H)-one + 2 Orthophosphate (R00425, EC 3.5.4.25). Catalysed by 3,4-dihydroxy 2-butanone 4-phosphate synthase / GTP cyclohydrolase II: 133671001, 133673354, 133678379, 133680763.
2. 2,5-Diamino-6-(5-phospho-D-ribosylamino)pyrimidin-4(3H)-one => 5-Amino-6-(5'-phosphoribosylamino)uracil. 2,5-Diamino-6-(5-phospho-D-ribosylamino)pyrimidin-4(3H)-one + H2O <=> 5-Amino-6-(5'-phosphoribosylamino)uracil + Ammonia (R03459, EC 3.5.4.26). Catalysed by diaminohydroxyphosphoribosylaminopyrimidine deaminase / 5-amino-6-(5-phosphoribosylamino)uracil reductase: 133668703, 133690479.
3. 5-Amino-6-(5'-phosphoribosylamino)uracil => 5-Amino-6-(5'-phospho-D-ribitylamino)uracil. 5-Amino-6-(5'-phospho-D-ribitylamino)uracil + NADP+ <=> 5-Amino-6-(5'-phosphoribosylamino)uracil + NADPH + H+ (R03458, EC 1.1.1.193). Catalysed by diaminohydroxyphosphoribosylaminopyrimidine deaminase / 5-amino-6-(5-phosphoribosylamino)uracil reductase: 133668703, 133690479.
4. 5-Amino-6-(5'-phospho-D-ribitylamino)uracil => 5-Amino-6-(1-D-ribitylamino)uracil. 5-Amino-6-(5'-phospho-D-ribitylamino)uracil + H2O <=> 5-Amino-6-(1-D-ribitylamino)uracil + Orthophosphate (R07280, EC 3.1.3.104). Catalysed by FMN hydrolase / 5-amino-6-(5-phospho-D-ribitylamino)uracil phosphatase: 133696400; 5-amino-6-(5-phospho-D-ribitylamino)uracil phosphatase: 133678830, 133702211.
5. New starting compound: D-Ribulose 5-phosphate => L-3,4-Dihydroxybutan-2-one 4-phosphate. D-Ribulose 5-phosphate <=> L-3,4-Dihydroxybutan-2-one 4-phosphate + Formate (R07281, EC 4.1.99.12). Catalysed by 3,4-dihydroxy 2-butanone 4-phosphate synthase / GTP cyclohydrolase II: 133671001, 133673354, 133678379, 133680763.
6. 5-Amino-6-(1-D-ribitylamino)uracil + L-3,4-Dihydroxybutan-2-one 4-phosphate => 6,7-Dimethyl-8-(D-ribityl)lumazine. 5-Amino-6-(1-D-ribitylamino)uracil + L-3,4-Dihydroxybutan-2-one 4-phosphate <=> 6,7-Dimethyl-8-(D-ribityl)lumazine + 2 H2O + Orthophosphate (R04457, EC 2.5.1.78). Catalysed by 6,7-dimethyl-8-ribityllumazine synthase: 133672736.
7. 6,7-Dimethyl-8-(D-ribityl)lumazine => Riboflavin. 2 6,7-Dimethyl-8-(D-ribityl)lumazine <=> Riboflavin + 5-Amino-6-(1-D-ribitylamino)uracil (R00066, EC 2.5.1.9). Catalysed by riboflavin synthase: 133670103, 133706385.
8. Riboflavin => FMN. ATP + Riboflavin <=> ADP + FMN (R00549, EC 2.7.1.26). Catalysed by riboflavin kinase / FMN hydrolase: 133691159, 133695219.
9. FMN => FAD. ATP + FMN <=> Diphosphate + FAD (R00161, EC 2.7.7.2). Catalysed by FAD synthetase: 133672708.

[Further reactions]
  FMN => Riboflavin. FMN + H2O <=> Riboflavin + Orthophosphate (R00548, EC 3.1.3.102, 3.1.3.2). Catalysed by tartrate-resistant acid phosphatase type 5: 133676136, 133676137, 133678433, 133704197, 133704833; FMN hydrolase / 5-amino-6-(5-phospho-D-ribitylamino)uracil phosphatase: 133696400; riboflavin kinase / FMN hydrolase: 133691159, 133695219.
  FAD => FMN. FAD + H2O <=> AMP + FMN (R00160, EC 3.6.1.18, 3.6.1.9). Catalysed by ectonucleotide pyrophosphatase/phosphodiesterase family member 1/3: 133674488; ADP-ribose/FAD diphosphatase: 133676790, 133689878.
  Prenol => Dimethylallyl phosphate. Prenol + ATP <=> Dimethylallyl phosphate + ADP (R12897, EC 2.7.1.-). Catalysed by hydroxyethylthiazole kinase: 133700828.

[Modules complete in this genome]
  Riboflavin biosynthesis, plants and bacteria, GTP => riboflavin/FMN/FAD (M00125)
